AGORA2 Vibrio furnissii CIP 102972: Peptide metabolism
Organism: Vibrio furnissii CIP 102972
18 reactions and 7 genes.

1. Hydrolysis of L-alanyl-L-aspartate (ALAASP1c), EC 3.4.11.23
   L-alanyl-L-aspartate + Water ⇌ L-alanine + L-aspartate  (cytosol)
   Genes: (VFA_RS14135 or VFA_RS03805) or VFA_RS20070 or VFA_RS06940 or VFA_RS03920 or VFA_RS19570 or VFA_RS22100 or VFA_RS19570
   MetaNetX MNXR63966

2. Hydrolysis of L-alanyl-L-glutamine (ALAGLN1c), EC 3.4.11.23
   L-alanyl-L-glutamine + Water ⇌ L-alanine + L-glutamine  (cytosol)
   Genes: (VFA_RS14135 or VFA_RS03805) or VFA_RS20070 or VFA_RS06940 or VFA_RS03920 or VFA_RS19570 or VFA_RS22100 or VFA_RS19570
   MetaNetX MNXR63967

3. Hydrolysis of L-alanyl-L-glutamate (ALAGLU1c), EC 3.4.11.23
   L-alanyl-L-glutamate + Water ⇌ L-alanine + L-glutamate  (cytosol)
   Genes: (VFA_RS14135 or VFA_RS03805) or VFA_RS20070 or VFA_RS06940 or VFA_RS03920 or VFA_RS19570 or VFA_RS22100 or VFA_RS19570
   MetaNetX MNXR46338

4. Hydrolysis of L-alanylglycine (ALAGLY1c), EC 3.4.11.23
   L-alanylglycine + Water ⇌ L-alanine + Glycine  (cytosol)
   Genes: (VFA_RS14135 or VFA_RS03805) or VFA_RS20070 or VFA_RS06940 or VFA_RS03920 or VFA_RS19570 or VFA_RS22100 or VFA_RS19570
   MetaNetX MNXR63968

5. Hydrolysis of L-alanyl-L-histidine (ALAHIS1c), EC 3.4.11.23
   L-alanyl-L-histidine + Water ⇌ L-alanine + L-histidine  (cytosol)
   Genes: (VFA_RS14135 or VFA_RS03805) or VFA_RS20070 or VFA_RS06940 or VFA_RS03920 or VFA_RS19570 or VFA_RS22100 or VFA_RS19570
   MetaNetX MNXR63969

6. Hydrolysis of L-alanyl-L-leucine (ALALEU1c), EC 3.4.11.23
   L-alanyl-L-leucine + Water ⇌ L-alanine + L-leucine  (cytosol)
   Genes: (VFA_RS03805 or VFA_RS14135) or VFA_RS20070 or VFA_RS06940 or VFA_RS03920 or VFA_RS19570 or VFA_RS22100 or VFA_RS19570
   MetaNetX MNXR14387

7. Hydrolysis of L-alanyl-L-threonine (ALATHR1c), EC 3.4.11.23
   L-alanyl-L-threonine + Water ⇌ L-alanine + L-threonine  (cytosol)
   Genes: (VFA_RS03805 or VFA_RS14135) or VFA_RS20070 or VFA_RS06940 or VFA_RS03920 or VFA_RS19570 or VFA_RS22100 or VFA_RS19570
   MetaNetX MNXR80879

8. Hydrolysis of L-methionyl-L-alanine (METALA1c), EC 3.4.11.23
   Water + L-methionyl-L-alanine ⇌ L-alanine + L-methionine  (cytosol)
   Genes: (VFA_RS03805 or VFA_RS14135) or VFA_RS20070 or VFA_RS06940 or VFA_RS03920 or VFA_RS19570 or VFA_RS22100 or VFA_RS19570
   MetaNetX MNXR80876

9. Hydrolysis of Glycyl-L-methionine (GLYMET1c), EC 3.4.11.23
   Glycyl-L-methionine + Water ⇌ Glycine + L-methionine  (cytosol)
   Genes: (VFA_RS14135 or VFA_RS03805) or VFA_RS20070 or VFA_RS06940 or VFA_RS03920 or VFA_RS19570 or VFA_RS22100 or VFA_RS19570
   MetaNetX MNXR63965

10. Hydrolysis of Glycyl-L-asparagine (GLYASN1c), EC 3.4.11.23
   Glycyl-L-asparagine + Water ⇌ L-asparagine + Glycine  (cytosol)
   Genes: (VFA_RS14135 or VFA_RS03805) or VFA_RS20070 or VFA_RS06940 or VFA_RS03920 or VFA_RS19570 or VFA_RS22100 or VFA_RS19570
   MetaNetX MNXR63971

11. Hydrolysis of Glycyl-L-aspartate (GLYASP1c), EC 3.4.11.23
   Glycyl-L-aspartate + Water ⇌ L-aspartate + Glycine  (cytosol)
   Genes: (VFA_RS14135 or VFA_RS03805) or VFA_RS20070 or VFA_RS06940 or VFA_RS03920 or VFA_RS19570 or VFA_RS22100 or VFA_RS19570
   MetaNetX MNXR63975

12. Hydrolysis of Glycyl-L-glutamine (GLYGLN1c), EC 3.4.11.23
   Glycyl-L-glutamine + Water ⇌ L-glutamine + Glycine  (cytosol)
   Genes: (VFA_RS03805 or VFA_RS14135) or VFA_RS20070 or VFA_RS06940 or VFA_RS03920 or VFA_RS19570 or VFA_RS22100 or VFA_RS19570
   MetaNetX MNXR63972

13. Hydrolysis of Glycyl-L-glutamate (GLYGLU1c), EC 3.4.11.23
   Glycyl-L-glutamate + Water ⇌ L-glutamate + Glycine  (cytosol)
   Genes: (VFA_RS14135 or VFA_RS03805) or VFA_RS20070 or VFA_RS06940 or VFA_RS03920 or VFA_RS19570 or VFA_RS22100 or VFA_RS19570
   MetaNetX MNXR63973

14. Hydrolysis of Glycylleucine (GLYLEUHYDROc), EC 3.4.11.2
   Glycylleucine + Water ⇌ Glycine + L-leucine  (cytosol)
   Genes: (VFA_RS03805 or VFA_RS14135) or VFA_RS20070 or VFA_RS06940 or VFA_RS03920 or VFA_RS19570 or VFA_RS22100 or VFA_RS19570
   MetaNetX MNXR100349

15. Hydrolysis of Glycylphenylalanine (GLYPHEHYc), EC 3.4.11.2
   Glycylphenylalanine + Water ⇌ Glycine + L-phenylalanine  (cytosol)
   Genes: (VFA_RS14135 or VFA_RS03805) or VFA_RS20070 or VFA_RS06940 or VFA_RS03920 or VFA_RS19570 or VFA_RS22100 or VFA_RS19570
   MetaNetX MNXR100357

16. Hydrolysis of Prolylglycine (GLYPROPRO1c), EC 3.4.13.18
   Glycylproline + Water ⇌ Glycine + L-proline  (cytosol)
   Genes: (VFA_RS03805 or VFA_RS14135) or VFA_RS20070 or VFA_RS06940 or VFA_RS03920 or VFA_RS19570 or VFA_RS22100 or VFA_RS19570
   MetaNetX MNXR100360

17. Hydrolysis of Glycyl-L-tyrosine (GLYTYR1c), EC 3.4.11.23
   Glycyl-L-tyrosine + Water ⇌ Glycine + L-tyrosine  (cytosol)
   Genes: (VFA_RS14135 or VFA_RS03805) or VFA_RS20070 or VFA_RS06940 or VFA_RS03920 or VFA_RS19570 or VFA_RS22100 or VFA_RS19570
   MetaNetX MNXR29607

18. Gly-Cys aminopeptidase (AMPTASEGC)
   Gly-Cys + Water → L-cysteine + Glycine  (cytosol)
   Genes: (VFA_RS03805 or VFA_RS14135) or VFA_RS20070 or VFA_RS06940 or VFA_RS03920 or VFA_RS19570 or VFA_RS22100 or VFA_RS19570
   MetaNetX MNXR29604